# Nutrient uptake > metal homeostasis > iron > iron storage > iron transporter (VIT)

Organism: Coffea canephora
Source: MapMan bin assignment (PLAZA 5.0)

Genes assigned to this bin (2):
- Cc11_g06660
- Cc02_g37180

Identifier: 25.4.2.4.3
Parent bin: Nutrient uptake > metal homeostasis > iron > iron storage
